EMBL GEMs Thioclava indica DT23 4: Fatty Acid Metabolism
Organism: Thioclava indica DT23 4
3 reactions.
The model file names no subsystems; reactions are grouped by the subsystem or pathway that their identifiers have in BiGG, VMH, KEGG or MetaCyc, so a group may be only a fragment of its pathway.

1. PLIPA1E160, EC 3.1.1.32
   H2O + Phosphatidylethanolamine (dihexadecanoyl, n-C16:0) => 2-Acyl-sn-glycero-3-phosphoethanolamine (n-C16:0) + H+ + Hexadecanoate (n-C16:0)  (cytosol)

2. PLIPA1E180, EC 3.1.1.32
   H2O + Phosphatidylethanolamine (dioctadecanoyl, n-C18:0) => 2-Acyl-sn-glycero-3-phosphoethanolamine (n-C18:0) + H+ + Octadecanoate (n-C18:0)  (cytosol)

3. FAS200
   3 H+ + Malonyl-CoA + 2 NADPH + Octadecanoate (n-C18:0) => CO2 + CoA + H2O + 2 NADP+ + Arachidic acid  (cytosol)